Protein homeostasis > proteolysis > protease inhibitor activities
Solanum lycopersicum, MapMan bin assignment (PLAZA 5.0)

Identifier: 19.4.6
Parent bin: Protein homeostasis > proteolysis
Child terms with annotated genes: Protein homeostasis > proteolysis > protease inhibitor activities > Serpin protease inhibitor (7); Protein homeostasis > proteolysis > protease inhibitor activities > Kunitz protease inhibitor (16); Protein homeostasis > proteolysis > protease inhibitor activities > PR6 protease inhibitor (17); Protein homeostasis > proteolysis > protease inhibitor activities > Cystatin protease inhibitor (10)

Protein homeostasis > proteolysis > protease inhibitor activities > Serpin protease inhibitor (7):
Solyc04g079450.4, Solyc04g079460.1, Solyc04g079370.4, Solyc04g079490.1, LOC112940027, Solyc04g079470.3, Solyc04g079480.2

Protein homeostasis > proteolysis > protease inhibitor activities > Kunitz protease inhibitor (16):
cathDInh Lemir LOC101243686 LOC101244265 LOC101244562 LOC101248491 LOC101248647 LOC101248784 LOC101250228 LOC101261398 LOC101261697 LOC101261997 LOC101262296 LOC101262903 LOC544001 Solyc04g150105.1

Protein homeostasis > proteolysis > protease inhibitor activities > PR6 protease inhibitor (17):
- LOC101266562 (proteinase inhibitor 1-like)
- Solyc08g080020.1
- ER1 (proteinase inhibitor I)
- LOC101247257 (wound-induced proteinase inhibitor 1-like)
- LOC101254438 (trypsin inhibitor 1-like)
- Solyc09g089490.4
- LOC101247857 (wound-induced proteinase inhibitor 1-like)
- Solyc09g084490.4
- LOC101247557 (proteinase inhibitor I)
- Solyc09g083435.1
- Solyc09g089540.4
- Solyc09g089500.3
- Solyc06g069400.4
- LOC543954 (wound-induced proteinase inhibitor 1)
- LOC101248138 (wound-induced proteinase inhibitor 1)
- LOC101256437 (trypsin inhibitor 1-like)
- Solyc09g083430.3

Protein homeostasis > proteolysis > protease inhibitor activities > Cystatin protease inhibitor (10):
LOC101243640, LOC101249175, LOC101257951, LOC138349179, LOC543570, LOC543632, LTC, Solyc04g014780.1, Solyc11g012385.1, Solyc12g098607.1
